Organism: Spirodela polyrhiza
Source: MapMan bin assignment (PLAZA 5.0)

Biosynthesis (5):
Spipo16G0052400, Spipo17G0050000, Spipo7G0054300, Spipo8G0044100, Spipo8G0049100

MapMan bin: Cell wall organisation > pectin > rhamnogalacturonan II
Identifier: 21.3.3
Parent bin: Cell wall organisation > pectin
Child terms with annotated genes: Cell wall organisation > pectin > rhamnogalacturonan II > biosynthesis (5)
